RNA biosynthesis > RNA polymerase II-dependent transcription > transcription initiation > TATA box-binding protein (TBP) regulation > TBP-associated factor (MOT1)
Malus domestica, MapMan bin assignment (PLAZA 5.0)

Identifier: 15.3.3.6.2
Parent bin: RNA biosynthesis > RNA polymerase II-dependent transcription > transcription initiation > TATA box-binding protein (TBP) regulation

Genes assigned to this bin (2):
- MD03G1000900
- MD11G1000100
